A KEGG organism pathway
Organism: Bombus affinis (rusty patched bumble bee) (Eukaryotes > Animals > Insects > Hymenoptera)
Projected from a reference pathway through KEGG orthologs, so not all of it need apply to this organism.

Reaction sequence 1 (genes listed for only part of it)
Step 1: L-Tryptophan => 5-Hydroxy-L-tryptophan. Tetrahydrobiopterin + L-Tryptophan + Oxygen <=> 5-Hydroxy-L-tryptophan + Dihydrobiopterin + H2O (R01814, EC 1.14.16.4). Catalysed by tryptophan 5-monooxygenase: Trhn (126914146).
Step 2: 5-Hydroxy-L-tryptophan => Serotonin. 5-Hydroxy-L-tryptophan <=> Serotonin + CO2 (R02701, EC 4.1.1.28). Catalysed by aromatic-L-amino-acid/L-tryptophan decarboxylase: 126921167, Ddc (126921170).
Step 3: Serotonin => N-Acetylserotonin. Reaction R02911. No gene is listed for this step.
Step 4: N-Acetylserotonin => Melatonin. Reaction R03130. No gene is listed for this step.

Further reactions
  L-Tryptophan => L-Formylkynurenine. L-Tryptophan + Oxygen <=> L-Formylkynurenine (R00678, EC 1.13.11.11). Catalysed by tryptophan 2,3-dioxygenase: vermilion (126918633).
  L-Formylkynurenine => L-Kynurenine. L-Formylkynurenine + H2O <=> Formate + L-Kynurenine (R01959, EC 3.5.1.9). Catalysed by arylformamidase: KFase (126920567).
  L-Kynurenine => 3-Hydroxy-L-kynurenine. L-Kynurenine + Oxygen + NADPH + H+ <=> 3-Hydroxy-L-kynurenine + NADP+ + H2O (R01960, EC 1.14.13.9). Catalysed by kynurenine 3-monooxygenase: cn (126914347).
  L-Tryptophan => Tryptamine. L-Tryptophan <=> Tryptamine + CO2 (R00685, EC 4.1.1.105, 4.1.1.28). Catalysed by aromatic-L-amino-acid/L-tryptophan decarboxylase: 126921167, Ddc.
  3-Hydroxyanthranilate => Cinnavalininate. 2 3-Hydroxyanthranilate + 4 Oxygen <=> Cinnavalininate + 2 Superoxide + 2 Hydrogen peroxide + 2 H+ (R02670, EC 1.11.1.6). Catalysed by catalase: Cat (126915341).
  Indole-3-acetaldehyde => Indole-3-acetate. Indole-3-acetaldehyde + NAD+ + H2O <=> Indole-3-acetate + NADH + H+ (R02678, EC 1.2.1.3). Catalysed by aldehyde dehydrogenase (NAD+): Aldh (126925020), 126926608; aldehyde dehydrogenase family 7 member A1: Aldh7A1 (126920435).
  Formylanthranilate => Anthranilate. Formylanthranilate + H2O <=> Formate + Anthranilate (R00988, EC 3.5.1.9). Catalysed by arylformamidase: KFase.
  L-Kynurenine => 4-(2-Aminophenyl)-2,4-dioxobutanoate. L-Kynurenine + 2-Oxoglutarate <=> 4-(2-Aminophenyl)-2,4-dioxobutanoate + L-Glutamate (R01956, EC 2.6.1.7). Catalysed by kynurenine---oxoglutarate transaminase / cysteine-S-conjugate beta-lyase / glutamine---phenylpyruvate transaminase: Kyat (126916151); kynurenine/2-aminoadipate aminotransferase: 126919415, 126922146.
  3-Hydroxy-L-kynurenine => 4-(2-Amino-3-hydroxyphenyl)-2,4-dioxobutanoate. 3-Hydroxy-L-kynurenine + 2-Oxoglutarate <=> 4-(2-Amino-3-hydroxyphenyl)-2,4-dioxobutanoate + L-Glutamate (R04171, EC 2.6.1.7). Catalysed by kynurenine---oxoglutarate transaminase / cysteine-S-conjugate beta-lyase / glutamine---phenylpyruvate transaminase: Kyat; kynurenine/2-aminoadipate aminotransferase: 126919415, 126922146.
  3-Hydroxykynurenamine => 4,8-Dihydroxyquinoline. 3-Hydroxykynurenamine + Oxygen <=> 4,8-Dihydroxyquinoline + Ammonia + Hydrogen peroxide (R04907, EC 1.4.3.4). Catalysed by monoamine oxidase: 126921283.
  2-Oxoadipate => Glutaryl-CoA. 2-Oxoadipate + CoA + NAD+ <=> Glutaryl-CoA + CO2 + NADH + H+ (R01933, EC 1.2.1.-). Catalysed by dihydrolipoyl dehydrogenase: 126921133; 2-oxoglutarate dehydrogenase E2 component (dihydrolipoamide succinyltransferase): 126922240; 2-oxoadipate dehydrogenase E1 component: 126913881.
  Glutaryl-CoA => Crotonoyl-CoA. Glutaryl-CoA + Electron-transferring flavoprotein <=> Crotonoyl-CoA + Reduced electron-transferring flavoprotein + CO2 (R02488, EC 1.3.8.6). Catalysed by glutaryl-CoA dehydrogenase: 126917261.
  Crotonoyl-CoA => (S)-3-Hydroxybutanoyl-CoA. (S)-3-Hydroxybutanoyl-CoA <=> Crotonoyl-CoA + H2O (R03026, EC 4.2.1.17). Catalysed by enoyl-CoA hydratase: Echs1 (126925697); enoyl-CoA hydratase / long-chain 3-hydroxyacyl-CoA dehydrogenase: Mtpalpha (126917315).
  Acetoacetyl-CoA => Acetyl-CoA. 2 Acetyl-CoA <=> CoA + Acetoacetyl-CoA (R00238, EC 2.3.1.9). Catalysed by acetyl-CoA C-acetyltransferase: Acat2 (126918987), Acat1 (126919244).
  5-Hydroxy-N-formylkynurenine => 5-Hydroxykynurenine. 5-Hydroxy-N-formylkynurenine + H2O <=> 5-Hydroxykynurenine + Formate (R04911, EC 3.5.1.9). Catalysed by arylformamidase: KFase.
  5-Hydroxykynurenine => 5-Hydroxykynurenamine. 5-Hydroxykynurenamine + CO2 <=> 5-Hydroxykynurenine (R04909, EC 4.1.1.28). Catalysed by aromatic-L-amino-acid/L-tryptophan decarboxylase: 126921167, Ddc.
  5-Hydroxykynurenamine => 4,6-Dihydroxyquinoline. 5-Hydroxykynurenamine + H2O + Oxygen <=> 4,6-Dihydroxyquinoline + Ammonia + Hydrogen peroxide + H2O (R04908, EC 1.4.3.4). Catalysed by monoamine oxidase: 126921283.
  Serotonin => 5-Hydroxyindoleacetaldehyde. Serotonin + H2O + Oxygen <=> 5-Hydroxyindoleacetaldehyde + Ammonia + Hydrogen peroxide (R02908, EC 1.4.3.4). Catalysed by monoamine oxidase: 126921283.
  5-Hydroxyindoleacetaldehyde => 5-Hydroxyindoleacetate. 5-Hydroxyindoleacetaldehyde + NAD+ + H2O <=> 5-Hydroxyindoleacetate + H+ + NADH (R04903, EC 1.2.1.3). Catalysed by aldehyde dehydrogenase (NAD+): Aldh, 126926608; aldehyde dehydrogenase family 7 member A1: Aldh7A1.
  Tryptamine => Indole-3-acetaldehyde. Tryptamine + H2O + Oxygen <=> Indole-3-acetaldehyde + Ammonia + Hydrogen peroxide (R02173, EC 1.4.3.4). Catalysed by monoamine oxidase: 126921283.

This pathway is Tryptophan metabolism - Bombus affinis (rusty patched bumble bee).
KEGG pathway baff00380
Class: Metabolism > Amino acid metabolism
